PreQ0 Metabolism (SMP0467262, PW486906)

Organism: Subdoligranulum variabile DSM 15176
Category: Metabolite Pathway / Metabolic
Propagated by homology from SMP0001907

Description:
PreQ0 or 7-cyano-7-carbaguanine is biosynthesized by degrading GTP. GTP first interacts with water through a GTP cyclohydrolase resulting in the release of a formate, a hydrogen ion and a 7,8-dihydroneopterin 3'-triphosphate. The latter compound then interacts with water through a 6-carboxy-5,6,7,8-tetrahydropterin synthase resulting in a acetaldehyde, triphosphate, 2 hydrogen ion and 6-carboxy-5,6,7,8-tetrahydropterin. The latter compound then reacts spontaneously with a hydrogen ion resulting in the release of a ammonium molecule and a 7-carboxy-7-deazaguanine. This compound then interacts with ATP and ammonium through 7-cyano-7-deazaguanine synthase resulting in the release of water, phosphate, ADP, hydrogen ion and a 7-cyano-7-carbaguanine. The degradation of 7-cyano-7-deazaguanine can lead to produce a preQ1 or a queuine by reacting with 3 hydrogen ions and 2 NADPH through a 7-cyano-7-deazaguanine reductase. PreQ1 then interacts with a guanine 34 in tRNA through a tRNA-guanine transglycosylase resulting in a release of a guanine and a 7-aminomethyl-7-deazaguanosine 34 in tRNA. This nucleic acid then interacts with SAM through a S-adenosylmethionine tRNA ribosyltransferase-isomerase resulting in a release of a hydrogen ion, L-methionine, adenine and an epoxyqueuosine

Reactions among these elements:
1. 6-Carboxy-5,6,7,8-tetrahydropterin + Hydrogen Ion => 7-Deaza-7-carboxyguanine + Ammonium
2. 7-Aminomethyl-7-carbaguanine <=> 7-Aminomethyl-7-deazaguanosine
3. 7-aminomethyl-7-deazaguanosine34 in tRNA + S-Adenosylmethionine => Hydrogen Ion + L-Methionine + Adenine + epoxyqueuosine; catalyst: S-adenosylmethionine:tRNA ribosyltransferase-isomerase

Proteins:
Chromosomal replication initiator protein DnaA; Argininosuccinate synthase; Queuine tRNA-ribosyltransferase; S-adenosylmethionine:tRNA ribosyltransferase-isomerase

Genes in the diagram:
dnaA, SUBVAR_04322, argG, SUBVAR_04339, tgt, queA

Compounds and other labels in the diagram:
6-Carboxy-5,6,7,8-tetrahydropterin; 7,8-dihydroneopterin 3'-triphosphate; 7-Aminomethyl-7-carbaguanine; 7-Aminomethyl-7-deazaguanosine; 7-aminomethyl-7-deazaguanosine34 in tRNA; 7-Cyano-7-carbaguanine; 7-Deaza-7-carboxyguanine; Acetaldehyde; Adenine; Adenosine diphosphate; Adenosine triphosphate; Ammonium; Chromosomal replication initiator protein DnaA; epoxyqueuosine; Formic acid; Guanine; Guanosine triphosphate; Hydrogen Ion; L-Methionine; NADP; NADPH; Phosphate; Protein; Queuine; S-Adenosylmethionine; Triphosphate; tRNA guanine; Water; Zinc (II) ion